# GHR
Organism: Bos taurus
Protein name: Growth hormone receptor

Ligands in cell-cell communication lists:
GH1 (Somatotropin): listed by ConnectomeDB2025; inferred from the human pair; PMID 12105275, 7862673, 1955498